Pentose phosphate pathway in Pseudothauera nasutitermitis

Class: Carbohydrate degradation. Proteins placed by automatic annotation (unreviewed entries).

Sub-pathway: D-ribose 5-phosphate from D-ribulose 5-phosphate (non-oxidative stage)
Step 1 of 1: ribose-5-phosphate isomerase (EC 5.3.1.6). Genes: rpiA (E6C76_18755, A0A4S4ARB7)
  aldehydo-D-ribose 5-phosphate = D-ribulose 5-phosphate [RHEA:14657]

Sub-pathway: D-glyceraldehyde 3-phosphate and beta-D-fructose 6-phosphate from D-ribose 5-phosphate and D-xylulose 5-phosphate (non-oxidative stage)
Step 2 of 3: transaldolase (EC 2.2.1.2). Genes: tal (E6C76_06560, A0A4S4B6A1)
  D-sedoheptulose 7-phosphate + D-glyceraldehyde 3-phosphate = D-erythrose 4-phosphate + beta-D-fructose 6-phosphate [RHEA:17053]
